A KEGG organism pathway
Organism: Galleria mellonella (greater wax moth) (Eukaryotes > Animals > Insects > Lepidoptera)
Derived from the reference map by orthology, which does not show that the pathway is active here.
Only part of this genome's gene assignments is listed here.

Reaction sequence 1:
Step 1: Palmitoyl-CoA => 3-Dehydrosphinganine. Palmitoyl-CoA + L-Serine <=> 3-Dehydrosphinganine + CoA + CO2 (R01281, EC 2.3.1.50). Catalysed by serine palmitoyltransferase: lace (113522250).
Step 2: 3-Dehydrosphinganine => Sphinganine. Sphinganine + NADP+ <=> 3-Dehydrosphinganine + NADPH + H+ (R02978, EC 1.1.1.102). Catalysed by 3-dehydrosphinganine reductase: Kdsr (113509616).
Step 3: Sphinganine => Dihydroceramide. Acyl-CoA + Sphinganine <=> CoA + Dihydroceramide (R06517, EC 2.3.1.291). Catalysed by sphingoid base N-palmitoyltransferase: 113515081.
Step 4: Dihydroceramide => N-Acylsphingosine. Dihydroceramide + 2 Ferrocytochrome b5 + Oxygen + 2 H+ <=> N-Acylsphingosine + 2 Ferricytochrome b5 + 2 H2O (R06519, EC 1.14.19.17). Catalysed by sphingolipid 4-desaturase/C4-monooxygenase: ifc (113514335).
Step 5: N-Acylsphingosine => Sphingosine. N-Acylsphingosine + H2O <=> Fatty acid + Sphingosine (R01494, EC 3.5.1.23). Catalysed by alkaline ceramidase: bwa (113518204); neutral ceramidase: 113509439.

Reaction sequence 2:
Step 1: Sphingosine => Sphingosine 1-phosphate. Sphingosine + ATP <=> Sphingosine 1-phosphate + ADP (R01926, EC 2.7.1.91). Catalysed by sphingosine kinase: 113521179.
Step 2: Sphingosine 1-phosphate => Ethanolamine phosphate. Sphingosine 1-phosphate <=> Ethanolamine phosphate + Hexadecenal (R06516, EC 4.1.2.27). Catalysed by sphinganine-1-phosphate aldolase: Sply (113515536).

Further reactions:
* N-Acylsphingosine => Glucosylceramide. UDP-glucose + N-Acylsphingosine <=> UDP + Glucosylceramide (R01497, EC 2.4.1.80). Catalysed by ceramide glucosyltransferase: GlcT (113511292).
* Dihydroceramide => Sphinganine. Dihydroceramide + H2O <=> Fatty acid + Sphinganine (R06518, EC 3.5.1.23). Catalysed by neutral ceramidase: 113509439.
* Sphinganine => Sphinganine 1-phosphate. ATP + Sphinganine <=> ADP + Sphinganine 1-phosphate (R02976, EC 2.7.1.91). Catalysed by sphingosine kinase: 113521179.
* Sphinganine 1-phosphate => Ethanolamine phosphate. Sphinganine 1-phosphate <=> Ethanolamine phosphate + Hexadecanal (R02464, EC 4.1.2.27). Catalysed by sphinganine-1-phosphate aldolase: Sply.
* Sphinganine 1-phosphate => Sphinganine. Sphinganine 1-phosphate + H2O <=> Sphinganine + Orthophosphate (R06520, EC 3.1.3.4). Catalysed by phospholipid phosphatase: 113521732, 113521819, 113521924, 113522008; sphingosine-1-phosphate phosphatase 1: 116412643.
* Phytoceramide => Phytosphingosine. Phytoceramide + H2O <=> Fatty acid + Phytosphingosine (R06528, EC 3.5.1.23). Catalysed by neutral ceramidase: 113509439.
* Ceramide 1-phosphate => N-Acylsphingosine. Ceramide 1-phosphate + H2O <=> N-Acylsphingosine + Orthophosphate (R06522, EC 3.1.3.4). Catalysed by phospholipid phosphatase: 113521732, 113521819, 113521924, 113522008; sphingosine-1-phosphate phosphatase 1: 116412643.
* N-Acylsphingosine => Ceramide phosphoethanolamine. CDP-ethanolamine + N-Acylsphingosine <=> CMP + Ceramide phosphoethanolamine (R01503, EC 2.7.8.48). Catalysed by ceramide phosphoethanolamine synthase: Cpes (113522390).
* Sphingomyelin => N-Acylsphingosine. Sphingomyelin + H2O <=> N-Acylsphingosine + Choline phosphate (R02541, EC 3.1.4.12). Catalysed by sphingomyelin phosphodiesterase: 113518539; sphingomyelin phosphodiesterase 2: nSMase (113523366); sphingomyelin phosphodiesterase 4: 113517508.
* N-Acylsphingosine <=> Sphingomyelin. N-Acylsphingosine + Phosphatidylcholine <=> Sphingomyelin + 1,2-Diacyl-sn-glycerol (R08969, EC 2.7.8.27). Catalysed by sphingomyelin synthase / ceramide phosphoethanolamine synthase / phosphatidylethanolamine phospholipase C: 113523403.
* N-Acylsphingosine => Ceramide phosphoethanolamine. Phosphatidylethanolamine + N-Acylsphingosine <=> Ceramide phosphoethanolamine + 1,2-Diacyl-sn-glycerol (R13541, EC 2.7.8.48). Catalysed by sphingomyelin synthase / ceramide phosphoethanolamine synthase / phosphatidylethanolamine phospholipase C: 113523403; ceramide phosphoethanolamine synthase / phosphatidylethanolamine phospholipase C: SMSr (113511789).
* Sphingosine => N-Acylsphingosine. Acyl-CoA + Sphingosine <=> CoA + N-Acylsphingosine (R01496, EC 2.3.1.291). Catalysed by sphingoid base N-palmitoyltransferase: 113515081.
* Glucosylceramide => N-Acylsphingosine. Glucosylceramide + H2O <=> D-Glucose + N-Acylsphingosine (R01498, EC 3.2.1.45). Catalysed by glucosylceramidase: 113522173, 113523581; non-lysosomal glucosylceramidase: 113512336.
* Sphingosine 1-phosphate => Sphingosine. Sphingosine 1-phosphate + H2O <=> Sphingosine + Orthophosphate (R06521, EC 3.1.3.4). Catalysed by phospholipid phosphatase: 113521732, 113521819, 113521924, 113522008; sphingosine-1-phosphate phosphatase 1: 116412643.
* D-Glucosylsphingosine => Sphingosine. D-Glucosylsphingosine + H2O <=> D-Glucose + Sphingosine (R13178, EC 3.2.1.45). Catalysed by glucosylceramidase: 113522173, 113523581; non-lysosomal glucosylceramidase: 113512336.

Other genes on the map:
* Sap-r (113512453): LOW QUALITY PROTEIN: uncharacterized protein LOC113512453 [K12382]

The pathway described above: Sphingolipid metabolism - Galleria mellonella (greater wax moth)
KEGG pathway gmw00600
Class: Metabolism > Lipid metabolism

Modules complete in this genome:
* Sphingosine biosynthesis (M00099)
* Sphingosine degradation (M00100)
* Ceramide biosynthesis (M00094)
